# Folate biosynthesis - Paraburkholderia acidisoli
KEGG pathway pacs00790
Organism: Paraburkholderia acidisoli (Prokaryotes > Bacteria > Betaproteobacteria > Paraburkholderia)
Genes are placed on KEGG's reference pathway by orthology. The organism may not use every step.
Class: Metabolism > Metabolism of cofactors and vitamins

Tetrahydrofolate biosynthesis, GTP => THF (module M00126, complete in this genome)
(1) GTP => Formamidopyrimidine nucleoside triphosphate. GTP + H2O <=> Formamidopyrimidine nucleoside triphosphate (R00428, EC 3.5.4.16). Catalysed by GTP cyclohydrolase IA: folE (FAZ98_15060); GTP cyclohydrolase IB: FAZ98_17805.
(2) Formamidopyrimidine nucleoside triphosphate => 2,5-Diaminopyrimidine nucleoside triphosphate. Formamidopyrimidine nucleoside triphosphate + H2O <=> 2,5-Diaminopyrimidine nucleoside triphosphate + Formate (R05046, EC 3.5.4.16). Catalysed by GTP cyclohydrolase IA: folE; GTP cyclohydrolase IB: FAZ98_17805.
(3) 2,5-Diaminopyrimidine nucleoside triphosphate <=> 2,5-Diamino-6-(5'-triphosphoryl-3',4'-trihydroxy-2'-oxopentyl)-amino-4-oxopyrimidine (R05048, EC 3.5.4.16). Catalysed by GTP cyclohydrolase IA: folE; GTP cyclohydrolase IB: FAZ98_17805.
(4) 2,5-Diamino-6-(5'-triphosphoryl-3',4'-trihydroxy-2'-oxopentyl)-amino-4-oxopyrimidine => 7,8-Dihydroneopterin 3'-triphosphate. 7,8-Dihydroneopterin 3'-triphosphate + H2O <=> 2,5-Diamino-6-(5'-triphosphoryl-3',4'-trihydroxy-2'-oxopentyl)-amino-4-oxopyrimidine (R04639, EC 3.5.4.16). Catalysed by GTP cyclohydrolase IA: folE; GTP cyclohydrolase IB: FAZ98_17805.
(5) 7,8-Dihydroneopterin 3'-triphosphate => Dihydroneopterin phosphate. 7,8-Dihydroneopterin 3'-triphosphate + H2O <=> Dihydroneopterin phosphate + Diphosphate (R04638, EC 3.6.1.67). Catalysed by dihydroneopterin triphosphate diphosphatase: nudB (FAZ98_11680).
(6) Dihydroneopterin phosphate => 7,8-Dihydroneopterin. Reaction R04621. No gene is listed for this step.
(7) 7,8-Dihydroneopterin => 6-(Hydroxymethyl)-7,8-dihydropterin. 7,8-Dihydroneopterin <=> Glycolaldehyde + 6-(Hydroxymethyl)-7,8-dihydropterin (R03504, EC 4.1.2.25). Catalysed by 7,8-dihydroneopterin aldolase/epimerase/oxygenase: FAZ98_13250.
(8) 6-(Hydroxymethyl)-7,8-dihydropterin => 6-Hydroxymethyl-7,8-dihydropterin diphosphate. ATP + 6-(Hydroxymethyl)-7,8-dihydropterin <=> AMP + 6-Hydroxymethyl-7,8-dihydropterin diphosphate (R03503, EC 2.7.6.3). Catalysed by 2-amino-4-hydroxy-6-hydroxymethyldihydropteridine diphosphokinase: folK (FAZ98_02430).
(9) From the product of step 7: 6-(Hydroxymethyl)-7,8-dihydropterin => Dihydropteroate. 6-(Hydroxymethyl)-7,8-dihydropterin + 4-Aminobenzoate <=> Dihydropteroate + H2O (R03066, EC 2.5.1.15). Catalysed by dihydropteroate synthase: folP (FAZ98_09030).
(10) From the product of step 8: 6-Hydroxymethyl-7,8-dihydropterin diphosphate => Dihydropteroate. 6-Hydroxymethyl-7,8-dihydropterin diphosphate + 4-Aminobenzoate <=> Diphosphate + Dihydropteroate (R03067, EC 2.5.1.15). Catalysed by dihydropteroate synthase: folP.
(11) Dihydropteroate => Dihydrofolate. ATP + Dihydropteroate + L-Glutamate <=> ADP + Orthophosphate + Dihydrofolate (R02237, EC 6.3.2.12, 6.3.2.17). Catalysed by dihydrofolate synthase / folylpolyglutamate synthase: folC (FAZ98_18030).
(12) Dihydrofolate <=> Tetrahydrofolate. Tetrahydrofolate + NAD+ <=> Dihydrofolate + NADH + H+ (R00936, EC 1.5.1.3). Catalysed by dihydrofolate reductase: FAZ98_09600. Alternatively: Tetrahydrofolate + NADP+ <=> Dihydrofolate + NADPH + H+ (R00939, EC 1.5.1.3). Catalysed by dihydrofolate reductase: FAZ98_09600.

PreQ1 biosynthesis, GTP => 7-Aminomethyl-7-deazaguanine (module M00988, complete in this genome)
(1) GTP => Formamidopyrimidine nucleoside triphosphate. Reaction R00428 (folE, FAZ98_17805), as in step 1 of module M00126.
(2) Formamidopyrimidine nucleoside triphosphate => 2,5-Diaminopyrimidine nucleoside triphosphate. Reaction R05046 (folE, FAZ98_17805), as in step 2 of module M00126.
(3) 2,5-Diaminopyrimidine nucleoside triphosphate => 2,5-Diamino-6-(5'-triphosphoryl-3',4'-trihydroxy-2'-oxopentyl)-amino-4-oxopyrimidine. Reaction R05048 (folE, FAZ98_17805), as in step 3 of module M00126.
(4) 2,5-Diamino-6-(5'-triphosphoryl-3',4'-trihydroxy-2'-oxopentyl)-amino-4-oxopyrimidine => 7,8-Dihydroneopterin 3'-triphosphate. Reaction R04639 (folE, FAZ98_17805), as in step 4 of module M00126.
(5) 7,8-Dihydroneopterin 3'-triphosphate => 6-Carboxy-5,6,7,8-tetrahydropterin. 7,8-Dihydroneopterin 3'-triphosphate + H2O <=> 6-Carboxy-5,6,7,8-tetrahydropterin + Acetaldehyde + Triphosphate (R09959, EC 4.1.2.50). Catalysed by 6-pyruvoyltetrahydropterin/6-carboxytetrahydropterin synthase: queD (FAZ98_00165).
(6) 6-Carboxy-5,6,7,8-tetrahydropterin => 7-Carboxy-7-carbaguanine. 6-Carboxy-5,6,7,8-tetrahydropterin <=> 7-Carboxy-7-carbaguanine + Ammonia (R10002, EC 4.3.99.3). Catalysed by 7-carboxy-7-deazaguanine synthase: queE (FAZ98_00160).
(7) 7-Carboxy-7-carbaguanine => 7-Cyano-7-carbaguanine. 2 ATP + Ammonia + 7-Carboxy-7-carbaguanine <=> 2 AMP + 2 Diphosphate + 7-Cyano-7-carbaguanine (R09978, EC 6.3.4.20). Catalysed by 7-cyano-7-deazaguanine synthase: queC (FAZ98_00155).
(8) 7-Cyano-7-carbaguanine => 7-Aminomethyl-7-carbaguanine. 7-Aminomethyl-7-carbaguanine + 2 NADP+ <=> 7-Cyano-7-carbaguanine + 2 NADPH + 2 H+ (R07605, EC 1.7.1.13). Catalysed by 7-cyano-7-deazaguanine reductase: queF (FAZ98_11750).

Molybdenum cofactor biosynthesis, GTP => molybdenum cofactor (module M00880, complete in this genome)
(1) GTP => (8S)-3',8-Cyclo-7,8-dihydroguanosine 5'-triphosphate. GTP + S-Adenosyl-L-methionine + Reduced acceptor <=> (8S)-3',8-Cyclo-7,8-dihydroguanosine 5'-triphosphate + 5'-Deoxyadenosine + L-Methionine + Acceptor (R09394, EC 4.1.99.22). Catalysed by GTP 3',8-cyclase: moaA (FAZ98_09405).
(2) (8S)-3',8-Cyclo-7,8-dihydroguanosine 5'-triphosphate => Precursor Z. (8S)-3',8-Cyclo-7,8-dihydroguanosine 5'-triphosphate + H2O <=> Precursor Z + Diphosphate (R11372, EC 4.6.1.17). Catalysed by cyclic pyranopterin monophosphate synthase: moaC (FAZ98_11290).
(3) Precursor Z => Molybdopterin. Precursor Z + 2 Thiocarboxy-[sulfur-carrier protein] <=> Molybdopterin + 2 Sulfur-carrier protein (R09395, EC 2.8.1.12). Catalysed by molybdopterin synthase catalytic subunit: moaE (FAZ98_07505).
(4) Molybdopterin => Adenylated molybdopterin. ATP + Molybdopterin <=> Diphosphate + Adenylated molybdopterin (R09726, EC 2.7.7.75). Catalysed by molybdopterin adenylyltransferase: FAZ98_09625.
(5) Adenylated molybdopterin => Molybdoenzyme molybdenum cofactor. Adenylated molybdopterin + Molybdate <=> Molybdoenzyme molybdenum cofactor + AMP + H2O (R09735, EC 2.10.1.1). Catalysed by molybdopterin molybdotransferase: FAZ98_07515, FAZ98_09415.

Further reactions
  GTP => 2,5-Diamino-6-(5-phospho-D-ribosylamino)pyrimidin-4(3H)-one. GTP + 4 H2O <=> Formate + 2,5-Diamino-6-(5-phospho-D-ribosylamino)pyrimidin-4(3H)-one + 2 Orthophosphate (R00425, EC 3.5.4.25). Catalysed by GTP cyclohydrolase II: ribA (FAZ98_20905); 3,4-dihydroxy 2-butanone 4-phosphate synthase / GTP cyclohydrolase II: ribB (FAZ98_10300).
  7,8-Dihydroneopterin 3'-triphosphate => 6-Pyruvoyltetrahydropterin. 7,8-Dihydroneopterin 3'-triphosphate <=> 6-Pyruvoyltetrahydropterin + Triphosphate (R04286, EC 4.2.3.12). Catalysed by 6-pyruvoyltetrahydropterin/6-carboxytetrahydropterin synthase: queD.
  7,8-Dihydroneopterin => 7,8-Dihydroxanthopterin. 7,8-Dihydroneopterin + Oxygen <=> 7,8-Dihydroxanthopterin + Formate + Glycolaldehyde (R11037, EC 1.13.11.81). Catalysed by 7,8-dihydroneopterin aldolase/epimerase/oxygenase: FAZ98_13250.
  7,8-Dihydroneopterin <=> 7,8-Dihydromonapterin (R11073, EC 5.1.99.8). Catalysed by 7,8-dihydroneopterin aldolase/epimerase/oxygenase: FAZ98_13250.
  Dihydrofolate <=> Folate. Dihydrofolate + NAD+ <=> Folate + NADH + H+ (R02235, EC 1.5.1.3). Catalysed by dihydrofolate reductase: FAZ98_09600.
  Folate => Tetrahydrofolate. Tetrahydrofolate + 2 NAD+ <=> Folate + 2 NADH + 2 H+ (R00937, EC 1.5.1.3). Catalysed by dihydrofolate reductase: FAZ98_09600.
  Tetrahydrofolate <=> THF-L-glutamate. ATP + Tetrahydrofolate + L-Glutamate <=> ADP + Orthophosphate + THF-L-glutamate (R00942, EC 6.3.2.17). Catalysed by dihydrofolate synthase / folylpolyglutamate synthase: folC.
  Folate => Tetrahydrofolate. Tetrahydrofolate + 2 NADP+ <=> Folate + 2 NADPH + 2 H+ (R00940, EC 1.5.1.3). Catalysed by dihydrofolate reductase: FAZ98_09600.
  Dihydrofolate <=> Folate. Dihydrofolate + NADP+ <=> Folate + NADPH + H+ (R02236, EC 1.5.1.3). Catalysed by dihydrofolate reductase: FAZ98_09600.
  Tetrahydrobiopterin => 4a-Hydroxytetrahydrobiopterin. L-Phenylalanine + Tetrahydrobiopterin + Oxygen <=> L-Tyrosine + 4a-Hydroxytetrahydrobiopterin (R07211, EC 1.14.16.1). Catalysed by phenylalanine-4-hydroxylase: FAZ98_14070.
  4a-Hydroxytetrahydrobiopterin => Dihydrobiopterin. 4a-Hydroxytetrahydrobiopterin <=> Dihydrobiopterin + H2O (R04734, EC 4.2.1.96). Catalysed by 4a-hydroxytetrahydrobiopterin dehydratase: FAZ98_14075.
  7,8-Dihydrobiopterin => Tetrahydrobiopterin. Tetrahydrobiopterin + NADP+ <=> 7,8-Dihydrobiopterin + NADPH + H+ (R11765, EC 1.5.1.3). Catalysed by dihydrofolate reductase: FAZ98_09600.
  Molybdoenzyme molybdenum cofactor => Guanylyl molybdenum cofactor. Molybdoenzyme molybdenum cofactor + GTP <=> Guanylyl molybdenum cofactor + Diphosphate (R11581, EC 2.7.7.77). Catalysed by molybdenum cofactor guanylyltransferase: mobA (FAZ98_09410).
  Molybdoenzyme molybdenum cofactor => Cytidylyl molybdenum cofactor. Molybdoenzyme molybdenum cofactor + CTP <=> Cytidylyl molybdenum cofactor + Diphosphate (R11582, EC 2.7.7.76). Catalysed by molybdenum cofactor cytidylyltransferase: FAZ98_20225.
  Chorismate => 4-Amino-4-deoxychorismate. Chorismate + L-Glutamine <=> 4-Amino-4-deoxychorismate + L-Glutamate (R01716, EC 2.6.1.85). Catalysed by para-aminobenzoate synthetase / 4-amino-4-deoxychorismate lyase: pabB (FAZ98_02415).
  4-Amino-4-deoxychorismate => 4-Aminobenzoate. 4-Amino-4-deoxychorismate <=> 4-Aminobenzoate + Pyruvate (R05553, EC 4.1.3.38). Catalysed by para-aminobenzoate synthetase / 4-amino-4-deoxychorismate lyase: pabB.
  THF-polyglutamate <=> THF-polyglutamate. ATP + THF-polyglutamate(n) + L-Glutamate <=> ADP + Orthophosphate + THF-polyglutamate(n+1) (R04241, EC 6.3.2.17). Catalysed by dihydrofolate synthase / folylpolyglutamate synthase: folC.

Modules complete in this genome
  Tetrahydrofolate biosynthesis, GTP => THF (M00126)
  Molybdenum cofactor biosynthesis, GTP => molybdenum cofactor (M00880)
  PreQ1 biosynthesis, GTP => 7-Aminomethyl-7-deazaguanine (M00988)
